Heme O biosynthesis in Sphingomonas ginkgonis

Class: Porphyrin-containing compound metabolism. Proteins placed by automatic annotation (unreviewed entries).

Sub-pathway: heme O from protoheme
Step 1 of 1: heme o synthase (EC 2.5.1.141). Genes: ctaB (HMF7854_01025, A0A3R9WND8)
  heme b + (2E,6E)-farnesyl diphosphate + H2O = Fe(II)-heme o + diphosphate [RHEA:28070]
